A KEGG organism pathway
Organism: Simiaoa sunii (Prokaryotes > Bacteria > Clostridia > Simiaoa)
Genes are placed on KEGG's reference pathway by orthology. The organism may not use every step.

Reactions
* Propanoyl-CoA <=> Propenoyl-CoA. Electron-transferring flavoprotein + Propanoyl-CoA <=> Reduced electron-transferring flavoprotein + Propenoyl-CoA (R04432, EC 1.3.8.1). Catalysed by butyryl-CoA dehydrogenase: H9Q77_11615.
* Propanoyl phosphate <=> Propanoyl-CoA. Propanoyl-CoA + Orthophosphate <=> Propanoyl phosphate + CoA (R00921, EC 2.3.1.8). Catalysed by phosphate acetyltransferase: pta (H9Q77_07055).
* 2-Oxobutanoate <=> Propanoyl-CoA. 2-Oxobutanoate + CoA <=> Propanoyl-CoA + Formate (R06987, EC 2.3.1.54). Catalysed by formate C-acetyltransferase: pflB (H9Q77_01670).
* Propanoate <=> Propanoyl phosphate. ATP + Propanoate <=> ADP + Propanoyl phosphate (R01353, EC 2.7.2.1). Catalysed by acetate kinase: H9Q77_07060.
* 2-Hydroxybutanoic acid <=> 2-Oxobutanoate. 2-Hydroxybutanoic acid + NAD+ <=> 2-Oxobutanoate + NADH + H+ (R01000, EC 1.1.1.27). Catalysed by L-lactate dehydrogenase: H9Q77_06405.
* Glycerone phosphate => Methylglyoxal. Glycerone phosphate <=> Methylglyoxal + Orthophosphate (R01016, EC 4.2.3.3). Catalysed by methylglyoxal synthase: mgsA (H9Q77_08430).
* Propane-1,2-diol <=> (S)-Lactaldehyde. Propane-1,2-diol + NAD+ <=> (S)-Lactaldehyde + NADH + H+ (R02257, EC 1.1.1.77). Catalysed by lactaldehyde reductase: fucO (H9Q77_05805).

Name of this pathway: Propanoate metabolism - Simiaoa sunii
KEGG pathway ssun00640
Class: Metabolism > Carbohydrate metabolism
